Organism: Ureibacillus terrenus. Proteins placed by automatic annotation (unreviewed entries).

Sub-pathway: L-seryl-tRNA(Sec) from L-serine and tRNA(Sec)
Step 1 of 1: serine--tRNA ligase (EC 6.1.1.11). Genes: serS (FKZ59_12710, A0A540UXH6)
  tRNA(Sec) + L-serine + ATP = L-seryl-tRNA(Sec) + AMP + diphosphate + H(+) [RHEA:42580]
  tRNA(Ser) + L-serine + ATP = L-seryl-tRNA(Ser) + AMP + diphosphate + H(+) [RHEA:12292]

Pathway: selenocysteinyl-tRNA(Sec) biosynthesis (aminoacyl-trna biosynthesis) in Ureibacillus terrenus.
